EMBL GEMs Asaia bogorensis NBRC 16594: Membrane Metabolism
Organism: Asaia bogorensis NBRC 16594
10 reactions and 2 genes.
The model file names no subsystems; reactions are grouped by the subsystem or pathway that their identifiers have in BiGG, VMH, KEGG or MetaCyc, so a group may be only a fragment of its pathway.

- 3 H+ + (S)-Methylmalonyl-CoA + 2 NADPH + Arachidic acid -> CO2 + CoA + H2O + 2 NADP+ + Methyl behenic acid in the cytosol. FASm220, encoded by Asbog_RS10640.
- 3 H+ + (S)-Methylmalonyl-CoA + 2 NADPH + Methyl behenic acid -> CO2 + CoA + H2O + 2 NADP+ + Dimethyl lignoceric acid in the cytosol. FASm240, encoded by Asbog_RS10640.
- 3 H+ + (S)-Methylmalonyl-CoA + 2 NADPH + Dimethyl lignoceric acid -> CO2 + CoA + H2O + 2 NADP+ + Tri-methyl hexacosanoate in the cytosol. FASm260, encoded by Asbog_RS10640.
- 3 H+ + (S)-Methylmalonyl-CoA + 2 NADPH + Tri-methyl hexacosanoate -> CO2 + CoA + H2O + 2 NADP+ + Tetra-methyl octacosanoate in the cytosol. FASm280, encoded by Asbog_RS10640.
- 2 H+ + 2 Tetra-methyl octacosanoate + Phthiocerol A -> 2 H2O + Phthiocerol dimycocerosate A (Mtb) in the cytosol. PDIMAS, encoded by Asbog_RS10675.
- Acyl carrier protein + Arachidyl coenzyme A <-> CoA + Eicosanoyl-ACP (n-C20:0) in the cytosol. ARACHTA, no gene assigned.
- 14 H+ + 2 Malonyl-CoA + 2 (S)-Methylmalonyl-CoA + 10 NADPH + Eicosanoyl-ACP (n-C20:0) -> 2 CO2 + 4 CoA + 5 H2O + 10 NADP+ + Phthiocerol precursor bound ACP in the cytosol. PREPTHS, no gene assigned.
- H2O + Phthiocerol precursor bound ACP -> Acyl carrier protein + H+ + Phthiocerol precursor in the cytosol. PREPHACPH, no gene assigned.
- H+ + Phthiocerol precursor -> CO2 + Phthiodolone in the cytosol. PHTHDLS, no gene assigned.
- S-Adenosyl-L-methionine + NADPH + Phthiodolone -> S-Adenosyl-L-homocysteine + NADP+ + Phthiocerol A in the cytosol. PHTHS, no gene assigned.

Genes: Asbog_RS10640, Asbog_RS10675